Organism: Saccharicrinis carchari. Proteins placed by automatic annotation (unreviewed entries).

Sub-pathway: 7,8-dihydroneopterin triphosphate from GTP
Step 1 of 1: GTP cyclohydrolase I (EC 3.5.4.16). Genes: SAMN06265379_102263 (A0A521BZU4)
  GTP + H2O = 7,8-dihydroneopterin 3'-triphosphate + formate + H(+) [RHEA:17473]

Pathway: 7,8-dihydroneopterin triphosphate biosynthesis (cofactor biosynthesis) in Saccharicrinis carchari.
